L-proline biosynthesis in Parahaliea maris

Class: Amino-acid biosynthesis. Proteins placed by automatic annotation (unreviewed entries).

Sub-pathway: L-glutamate 5-semialdehyde from L-glutamate
Step 1 of 2: glutamate 5-kinase (EC 2.7.2.11). Genes: proB (FV139_19175, A0A5C8ZNP8)
  L-glutamate + ATP = L-glutamyl 5-phosphate + ADP [RHEA:14877]
Step 2 of 2: glutamate-5-semialdehyde dehydrogenase (EC 1.2.1.41). Genes: proA (FV139_03720, A0A5C9A752)
  L-glutamate 5-semialdehyde + phosphate + NADP(+) = L-glutamyl 5-phosphate + NADPH + H(+) [RHEA:19541]

Sub-pathway: L-proline from L-glutamate 5-semialdehyde
Step 1 of 1: pyrroline-5-carboxylate reductase (EC 1.5.1.2). Genes: proC (FV139_16930, A0A5C8ZQP8)
  L-proline + NADP(+) = (S)-1-pyrroline-5-carboxylate + NADPH + 2 H(+) [RHEA:14109]
  L-proline + NAD(+) = (S)-1-pyrroline-5-carboxylate + NADH + 2 H(+) [RHEA:14105]
